One subsystem of 1851429.3 (emmamglass/ProbioticsAndWomensHealth), a genome-scale metabolic model of Christensenella intestinihominis: 8 reactions and 8 genes.
The model file names no subsystems; reactions are grouped by the subsystem or pathway that their identifiers have in BiGG, VMH, KEGG or MetaCyc, so a group may be only a fragment of its pathway.
Identifiers like cmiu:B1H56_11470 are KEGG genes, often of other species, which seem to stand in for this genome's matching genes.

reaction | equation | compartment | EC | gene rule | PMID
Undecaprenyl-diphosphate phosphohydrolase | Bactoprenyl diphosphate + H2O -> Phosphate + 2 H+ + Undecaprenylphosphate | cytosol | 3.6.1.27 | cmiu:B1H56_11470 or acac:EYQ97_14525 | -
Udpmurac(Oyl-L-Ala-D-Gamma-Glu-L-Lys-D-Ala-D-Ala):Undecaprenyl-Phosphate Phospho-N-Acetylmuramoyl-Pentapeptide-Transferase | Undecaprenylphosphate + UDPMurAc(oyl-L-Ala-D-gamma-Glu-L-Lys-D-Ala-D-Ala) <-> MurAc(oyl-L-Ala-D-gamma-Glu-L-Lys-D-Ala-D-Ala)-diphospho- undecaprenol + UMP | cytosol | 2.7.8.13 | cmiu:B1H56_02900 | -
Udp-N-Acetylmuramoyl-L-Alanyl-Gamma-D-Glutamyl-Meso-2,6-Diaminopimeloyl-D-Alanyl-D-Alanine:Undecaprenyl-Phosphate Phospho-N-Acetylmuramoyl-Pentapeptide-Transferase | UDP-N-acetylmuramoyl-L-alanyl-D-glutamyl-6-carboxy-L-lysyl-D-alanyl- D-alanine + Undecaprenylphosphate <-> UMP + Undecaprenyl-diphospho-N-acetylmuramoyl-L-alanyl-D-glutamyl-meso-2-6-diaminopimeloyl-D-alanyl-D-alanine | cytosol | 2.7.8.13 | cmiu:B1H56_02900 | -
Udp-N-Acetyl-D-Glucosamine:Undecaprenyl-Diphospho-N-Acetylmuramoyl-L-Alanyl-Gamma-D-Glutamyl-Meso-2,6-Diaminopimeloyl-D-Alanyl-D-Alanine 4-Beta-N-Acetylglucosaminlytransferase | Undecaprenyl-diphospho-N-acetylmuramoyl-L-alanyl-D-glutamyl-meso-2-6-diaminopimeloyl-D-alanyl-D-alanine + UDP-N-acetylglucosamine <-> Undecaprenyl-diphospho-N-acetylmuramoyl--N-acetylglucosamine-L-ala-D-glu-meso-2-6-diaminopimeloyl-D-ala-D-ala + UDP | cytosol | 2.4.1.227 | lxy:O159_16300 or cmiu:B1H56_06380 | -
Udp-N-Acetyl-D-Glucosamine:N-Acetyl-Alpha-D-Muramyl(Oyl-L-Ala-Gamma-D-Glu-L-Lys-D-Ala-D-Ala)-Diphosphoundecaprenol 4-Beta-N-Acetylglucosaminlytransferase | MurAc(oyl-L-Ala-D-gamma-Glu-L-Lys-D-Ala-D-Ala)-diphospho- undecaprenol + UDP-N-acetylglucosamine <-> Undecaprenyl-diphospho-N-acetylmuramoyl-(N-acetylglucosamine)-L-alanyl-gamma-D-glutamyl-L-lysyl-D-alanyl-D-alanine + UDP | cytosol | 2.4.1.227 | lxy:O159_16300 or cmiu:B1H56_06380 | -
Udp-N-Acetylmuramoyl-L-Alanyl-D-Glutamyl-L-Lysine:Alanyl-D-Alanine Ligase (Adp-Forming) | UDP-N-acetylmuramoyl-L-alanyl-D-glutamyl-L-lysine + ATP + Ala-Ala <-> UDP-N-acetylmuramoyl-L-alanyl-D-glutamyl-L-lysyl-D-alanyl-D-alanine + ADP + Phosphate + H+ | cytosol | 6.3.2.10 | cmiu:B1H56_08890 or slac:SKTS_14590 or halk:CUU95_12670 | -
UDP-N-acetylmuramoyl-L-alanyl-D-glutamate:L-lysine ligase | ATP + L-Lysine + UDP-N-acetylmuramoyl-L-alanyl-D-glutamate -> UDP-N-acetylmuramoyl-L-alanyl-gamma-D-glutamyl-L-lysine + ADP + Phosphate + H+ | cytosol | 6.3.2.7 | - | -
UDP-N-acetylmuramoyl-L-alanyl-D-glutamyl-L-lysine:alanyl-D-alanine | UDP-N-acetylmuramoyl-L-alanyl-gamma-D-glutamyl-L-lysine + ATP + Ala-Ala -> UDPMurAc(oyl-L-Ala-D-gamma-Glu-L-Lys-D-Ala-D-Ala) + ADP + Phosphate + H+ | cytosol | 6.3.2.10 | - | -

Genes: lxy:O159_16300, cmiu:B1H56_06380, cmiu:B1H56_02900, cmiu:B1H56_11470, acac:EYQ97_14525, cmiu:B1H56_08890, slac:SKTS_14590, halk:CUU95_12670

Subsystem: Peptidoglycan biosynthesis